Organism: Phytopseudomonas daroniae. Proteins placed by automatic annotation (unreviewed entries).

Member: dTDP-4-dehydrorhamnose reductase (EC 1.1.1.133). Genes: rfbD (DNK06_00245, A0A4Q9QRR3)
  dTDP-beta-L-rhamnose + NADP(+) = dTDP-4-dehydro-beta-L-rhamnose + NADPH + H(+) [RHEA:21796]

Pathway: LPS O-antigen biosynthesis (bacterial outer membrane biogenesis) in Phytopseudomonas daroniae.
